Thiamine diphosphate biosynthesis in Tsukamurella paurometabola DSM 20162

Class: Cofactor biosynthesis. Proteins placed by automatic annotation (unreviewed entries).

Sub-pathway: 4-amino-2-methyl-5-diphosphomethylpyrimidine from 5-amino-1-(5-phospho-D-ribosyl)imidazole
Step 2 of 3: hydroxymethylpyrimidine kinase (EC 2.7.1.49); phosphooxymethylpyrimidine kinase (EC 2.7.4.7). Genes: Tpau_3738 (D5UYL3), Tpau_3739 (D5UYL4)
  4-amino-5-hydroxymethyl-2-methylpyrimidine + ATP = 4-amino-2-methyl-5-(phosphooxymethyl)pyrimidine + ADP + H(+) [RHEA:23096]
  4-amino-2-methyl-5-(phosphooxymethyl)pyrimidine + ATP = 4-amino-2-methyl-5-(diphosphooxymethyl)pyrimidine + ADP [RHEA:19893]

Sub-pathway: thiamine phosphate from 4-amino-2-methyl-5-diphosphomethylpyrimidine and 4-methyl-5-(2-phosphoethyl)-thiazole
Step 1 of 1: thiamine phosphate synthase (EC 2.5.1.3). Genes: thiE (Tpau_3749, D5UYM4)
  2-[(2R,5Z)-2-carboxy-4-methylthiazol-5(2H)-ylidene]ethyl phosphate + 4-amino-2-methyl-5-(diphosphooxymethyl)pyrimidine + 2 H(+) = thiamine phosphate + CO2 + diphosphate [RHEA:47844]
  2-(2-carboxy-4-methylthiazol-5-yl)ethyl phosphate + 4-amino-2-methyl-5-(diphosphooxymethyl)pyrimidine + 2 H(+) = thiamine phosphate + CO2 + diphosphate [RHEA:47848]
  4-methyl-5-(2-phosphooxyethyl)-thiazole + 4-amino-2-methyl-5-(diphosphooxymethyl)pyrimidine + H(+) = thiamine phosphate + diphosphate [RHEA:22328]

Sub-pathway: thiamine diphosphate from thiamine phosphate
Step 1 of 1: thiamine-phosphate kinase (EC 2.7.4.16). Genes: thiL (Tpau_2839, D5UTF2)
  thiamine phosphate + ATP = thiamine diphosphate + ADP [RHEA:15913]

Not placed at a step:
Member: glycine oxidase (EC 1.4.3.19). Genes: Tpau_3748 (D5UYM3)
  glycine + O2 + H2O = glyoxylate + H2O2 + NH4(+) [RHEA:11532]
Member: phosphomethylpyrimidine synthase (EC 4.1.99.17). Genes: thiC (Tpau_3737, D5UYL2)
  5-amino-1-(5-phospho-beta-D-ribosyl)imidazole + S-adenosyl-L-methionine = 4-amino-2-methyl-5-(phosphooxymethyl)pyrimidine + CO + 5'-deoxyadenosine + formate + L-methionine + 3 H(+) [RHEA:24840]
Member: thiazole synthase (EC 2.8.1.10). Genes: thiG (Tpau_3746, D5UYM1)
  [ThiS sulfur-carrier protein]-C-terminal-Gly-aminoethanethioate + 2-iminoacetate + 1-deoxy-D-xylulose 5-phosphate = [ThiS sulfur-carrier protein]-C-terminal Gly-Gly + 2-[(2R,5Z)-2-carboxy-4-methylthiazol-5(2H)-ylidene]ethyl phosphate + 2 H2O + H(+) [RHEA:26297]
